Acetyl-CoA biosynthesis in Algibacter marinivivus

Class: Metabolic intermediate biosynthesis. Proteins placed by automatic annotation (unreviewed entries).

Sub-pathway: acetyl-CoA from acetate
Step 1 of 2: acetate kinase (EC 2.7.2.1). Genes: ackA (DIS18_07330, A0A2U2X970)
  acetate + ATP = acetyl phosphate + ADP [RHEA:11352]
Step 2 of 2: phosphate acetyltransferase (EC 2.3.1.8). Genes: DIS18_07335 (A0A2U2X989)
  acetyl-CoA + phosphate = acetyl phosphate + CoA [RHEA:19521]
